L-Nδ-acetylornithine biosynthesis

Organism: Kalanchoe laxiflora
Source: KlaxifloraCyc enzyme list, placed on PMN pathways by enzyme name (computationally predicted pathway/genome database)

Reaction steps:
1. L-glutamate + ATP => γ-L-glutamyl 5-phosphate + ADP (EC 2.7.2.11; GLUTKIN-RXN)
   enzyme: glutamate 5-kinase, encoded by Kalax.0650s0005, Kalax.0406s0002, Kalax.0553s0005, Kalax.1486s0002
2. γ-L-glutamyl 5-phosphate + NADPH + H+ => L-glutamate 5-semialdehyde + phosphate + NADP+ (EC 1.2.1.41; GLUTSEMIALDEHYDROG-RXN)
   enzyme: glutamate-5-semialdehyde dehydrogenase, encoded by Kalax.0650s0005, Kalax.0406s0002, Kalax.0553s0005, Kalax.1486s0002
3. an electron-transfer quinone + L-proline [in] => an electron-transfer quinol + H+ [in] + (S)-1-pyrroline-5-carboxylate [in] (EC 1.5.5.2; RXN-14903; location: inner membrane (sensu Gram-negative Bacteria))
   enzyme: proline dehydrogenase, encoded by Kalax.1021s0001, Kalax.0152s0027, Kalax.0126s0030, Kalax.0316s0003
4. H+ + H2O + (S)-1-pyrroline-5-carboxylate <=> L-glutamate 5-semialdehyde (SPONTPRO-RXN; spontaneous)
5. L-glutamate + L-glutamate 5-semialdehyde => L-ornithine + 2-oxoglutarate (EC 2.6.1.13; ORNITHINE-GLU-AMINOTRANSFERASE-RXN)
   enzyme: ornithine aminotransferase, encoded by Kalax.0100s0080, Kalax.0005s0212
   follows step 2
6. H2O + L-arginine => urea + L-ornithine (EC 3.5.3.1; ARGINASE-RXN)
   enzyme: arginase, encoded by Kalax.0627s0015, Kalax.0321s0009
7. L-ornithine => L-Nδ-acetylornithine (EC 2.3.1; RXN-12667)
   no enzyme is linked to this step in the database
   follows step 5

Genes (12): Kalax.0650s0005, Kalax.0406s0002, Kalax.0553s0005, Kalax.1486s0002, Kalax.1021s0001, Kalax.0152s0027, Kalax.0126s0030, Kalax.0316s0003, Kalax.0100s0080, Kalax.0005s0212, Kalax.0627s0015, Kalax.0321s0009

Identifier: PWY-6922
Synonyms: L-N5-acetylornithine biosynthesis; Nδ-acetyl-L-ornithine biosynthesis; L-N-delta-acetylornithine biosynthesis; L-N-delta-acetylornithine biosynthesis; Nδ-acetyl-L-ornithine biosynthesis; L-N5-acetylornithine biosynthesis
Pathway class: L-Ornithine Biosynthesis
Evidence in the reference record: experimental
References: PMID 21917546

Summary (from the reference record of this pathway):
General Background Plants produce a number of non-standard amino acids that are not incorporated into proteins, including L-Nδ-acetylornithine [PMID 11354600, 12720365, 21917546]. Although some of these amino acids participate in primary metabolism, others may play a role in plant defense by directly causing harm to the attacking pathogen or herbivore or by making nitrogen less available to it (see refs in [PMID 21917546]). Elevated levels of L-Nδ-acetylornithine are produced in response to attack by several different insects, as well as the volatile phytohormone methyl jasmonate (MeJA) in Arabidopsis, and this compound can be detected in phloem exudates. L-Nδ-acetylornithine appears to act as a defense compound against phloem-feeding herbivores in Arabidopsis thaliana col where its effects may be both direct and indirect [PMID 21917546]. L-Nδ-acetylornithine has been detected in a number of different plants, including 25 ecotypes of Arabidopsis thaliana col. Within its larger taxonomic family, the Brassicaceae, this compound was also detected in Arabidopsis shokei, Arabidopsis suecica, Capsella rubella and Boechera stricta but it was not found in at least nine other related species that were tested including Brassica oleracea, Camelina sativa, and Thellungiella salsuginea [PMID 21917546]. However, L-Nδ-acetylornithine has been reported to exist in a number of other non-Brassicaceae plant species including Corydalis ochotensis, Asplenium nidus, Bistorta bistortoides and in the seeds of legumes such as Medicago truncatula, but its presence in other species, including several grasses, remains controversial [PMID 11809451, 21917546]. Outside of plants, L-Nδ-acetylornithine has been detected in mushrooms and in sea cucumber, but it is unclear how this non-standard amino acid is produced in these organisms. About This Pathway L-Nδ-acetylornithine can be produced from at least three different amino acids, namely, proline, arginine, and glutamate, based on radiotracer studies. It is likely that these are first transformed into the non-standard amino acid L-ornithine before they are acetylated by NATA1 [PMID 21917546]. Up-regulation of the flux through this pathway in Arabidopsis thaliana col appears to be regulated, at least in part, through changes in NATA1 transcript levels since stimuli such as MeJA and insect herbivory appear to cause increased levels of NATA1 expression followed by increased levels of L-Nδ-acetylornithine. There is evidence that L-Nδ-acetylornithine must also be broken down in Arabidopsis, but the catabolic pathway has not been uncovered to date [PMID 21917546].
